Carbohydrate-active enzymes of one genome, by CAZy family (locus or protein name [GenBank protein]).
Glycoside Hydrolases (GH) in 3 proteins; GlycosylTransferases (GT) in 2 proteins; Carbohydrate Esterases (CE) in 1 proteins; Carbohydrate-Binding Modules (CBM) in 1 proteins

GH13 (1): FOY76_00955 [QIN50442.1]
GH31 (1): FOY76_00830 [QIN50425.1]
GT2 (1): FOY76_00365 [QIN50346.1]
GTnc (1): FOY76_03730 [QIN50866.1]
CE9 (1): FOY76_02330 (NagA) [QIN50646.1]
CBM34+GH13 (1): FOY76_00915 [QIN50440.1]

The entry described above is Mycoplasma capricolum subsp. capripneumoniae 033C1.